One subsystem of Path2Models BMID000000141850, a genome-scale metabolic model of Pseudomonas syringae pv. phaseolicola (strain 1448A / Race 6): 36 reactions and 28 genes.
The model assigns no subsystems; reactions are grouped by the KEGG pathway of their KEGG reaction, so a group may be only a fragment of its pathway. Arrows are two-way because the pipeline did not curate directions.

- ATP + L-aspartate(1-) <-> 4-phosphonato-L-aspartic acid(2-) + ADP in the intracellular. ATP:L-aspartate 4-phosphotransferase (EC 2.7.2.4), encoded by PSPPH_3511.
- H(+) + 4-phosphonato-L-aspartic acid(2-) + NADPH <-> L-aspartate 4-semialdehyde + NADP(+) + phosphate in the intracellular. L-Aspartate-4-semialdehyde:NADP+ oxidoreductase (phosphorylating) (EC 1.2.1.11), encoded by PSPPH_1955.
- H(+) + NADH(2-) + L-aspartate 4-semialdehyde <-> L-homoserine zwitterion + NAD(+) in the intracellular. L-Homoserine:NAD+ oxidoreductase (EC 1.1.1.3), encoded by PSPPH_1360.
- H(+) + L-aspartate 4-semialdehyde + NADPH <-> L-homoserine zwitterion + NADP(+) in the intracellular. L-homoserine:NADP+ oxidoreductase (EC 1.1.1.3), encoded by PSPPH_1360.
- CoA + O-acetyl-L-homoserine zwitterion <-> acetyl-CoA(4-) + L-homoserine zwitterion in the intracellular. Acetyl-CoA:L-homoserine O-acetyltransferase (EC 2.3.1.31), encoded by PSPPH_0465.
- CoA + O-acetyl-L-serine zwitterion <-> acetyl-CoA(4-) + L-serine in the intracellular. acetyl-CoA:L-serine O-acetyltransferase (EC 2.3.1.30), encoded by PSPPH_0344 or PSPPH_1307 or PSPPH_1714.
- 2-aminoacrylic acid + H2O <-> L-serine in the intracellular. L-Serine hydro-lyase (EC 4.3.1.17), encoded by PSPPH_3461.
- H2O + 5-(methylsulfanyl)-2,3-dioxopentyl phosphate(2-) <-> S-methyl-5-thio-D-ribulose 1-phosphate(2-) in the intracellular. S-methyl-5-thio-D-ribulose-1-phosphate hydro-lyase (EC 4.2.1.109), encoded by PSPPH_1814.
- S-methyl-5-thio-alpha-D-ribose 1-phosphate(2-) <-> S-methyl-5-thio-D-ribulose 1-phosphate(2-) in the intracellular. 5-Methylthio-5-deoxy-D-ribose-1-phosphate ketol-isomerase (EC 5.3.1.23), encoded by PSPPH_3668.
- adenine + S-methyl-5-thio-alpha-D-ribose 1-phosphate(2-) <-> 5'-S-methyl-5'-thioadenosine + phosphate in the intracellular. S-methyl-5'-thioadenosine:phosphate S-methyl-5-thio-alpha-D-ribosyl-transferase (EC 2.4.2.28), encoded by PSPPH_3200.
- H(+) + spermidine(3+) + 5'-S-methyl-5'-thioadenosine <-> putrescine + S-adenosylmethioninaminium in the intracellular. S-adenosylmethioninamine:putrescine 3-aminopropyltransferase (EC 2.5.1.16), encoded by PSPPH_1824.
- H(+) + S-adenosyl-L-methionine <-> CO(2) + S-adenosylmethioninaminium in the intracellular. S-adenosyl-L-methionine carboxy-lyase [(5-deoxy-5-adenosyl)(3-aminopropyl)methylsulfonium-forming] (EC 4.1.1.50), encoded by PSPPH_0678.
- H(+) + 5'-S-methyl-5'-thioadenosine + spermine(4+) <-> spermidine(3+) + S-adenosylmethioninaminium in the intracellular. S-adenosylmethioninamine:spermidine 3-aminopropyltransferase (EC 2.5.1.16, 2.5.1.22), encoded by PSPPH_1824.
- H2O + L-cystathionine dizwitterion <-> homocysteine zwitterion + NH4(+) + pyruvate in the intracellular. L-cystathionine L-homocysteine-lyase (deaminating; pyruvate-forming) (EC 4.4.1.8), encoded by PSPPH_0602.
- O-succinyl-L-homoserinate(1-) + hydrogen sulfide <-> homocysteine zwitterion + succinate(2-) in the intracellular. O4-succinyl-L-homoserine:hydrogen sulfide S-(3-amino-3-carboxypropyl)transferase (EC 2.5.1.-, 2.5.1.48, 4.2.99.9), encoded by PSPPH_1663.
- L-methionine zwitterion + (6S)-5,6,7,8-tetrahydrofolate <-> homocysteine zwitterion + 5-methyltetrahydrofolate(2-) in the intracellular. 5-Methyltetrahydrofolate:L-homocysteine S-methyltransferase (EC 2.1.1.13, 2.1.1.14), encoded by PSPPH_2620 or PSPPH_3910.
- homocysteine zwitterion + 5-methyltetrahydropteroyltri-L-glutamate(4-) <-> tetrahydropteroyltri-L-glutamate(4-) + L-methionine zwitterion in the intracellular. 5-Methyltetrahydropteroyltri-L-glutamate:L-homocysteine S-methyltransferase (EC 2.1.1.14), encoded by PSPPH_3910 or PSPPH_2620.
- 4-methylthio-2-oxobutanoate + L-glutamate <-> 2-oxoglutarate + L-methionine zwitterion in the intracellular. R07396 (EC 2.6.1.2, 2.6.1.42, 2.6.1.5, 2.6.1.57, 2.6.1.6, 2.6.1.73), encoded by PSPPH_1939 or PSPPH_4927.
- 2-oxoglutarate + L-cysteate(1-) <-> 3-sulfonatopyruvate(2-) + L-glutamate in the intracellular. L-cysteate:2-oxoglutarate aminotransferase (EC 2.6.1.1), encoded by PSPPH_2453.
- 2-oxoglutarate + 3-sulfino-L-alanine <-> 3-sulfinyl-pyruvate + L-glutamate in the intracellular. 3-sulfino-L-alanine:2-oxoglutarate aminotransferase (EC 2.6.1.-, 2.6.1.1), encoded by PSPPH_2453.
- 2-oxoglutarate + L-cysteine zwitterion <-> 3-mercaptopyruvate + L-glutamate in the intracellular. L-Cysteine:2-oxoglutarate aminotransferase (EC 2.6.1.1, 2.6.1.3), encoded by PSPPH_2453.
- pyruvate + trioxidosulfanidosulfate(1-) <-> 3-mercaptopyruvate + HSO(3)(-) in the intracellular. 3-Mercaptopyruvate:cyanide sulfurtransferase (EC 2.8.1.2), encoded by PSPPH_4787.
- 2-oxoglutarate + L-cysteine zwitterion <-> 3-mercaptopyruvate + glutamate(1-) in the intracellular. L-cysteine:2-oxoglutarate aminotransferase (EC 2.6.1.1), encoded by PSPPH_2453.
- H2O + ATP + L-methionine zwitterion <-> diphosphate(3-) + S-adenosyl-L-methionine + phosphate in the intracellular. ATP:L-methionine S-adenosyltransferase (EC 2.5.1.6), encoded by PSPPH_4823.
- H(+) + S-adenosyl-L-homocysteine + L-methionine zwitterion <-> homocysteine zwitterion + S-adenosyl-L-methionine in the intracellular. S-Adenosyl-L-methionine:L-homocysteine S-methyltransferase (EC 2.1.1.-, 2.1.1.10), encoded by PSPPH_2620 or PSPPH_3910.
- S-adenosyl-L-homocysteine + H2O <-> homocysteine zwitterion + adenosine in the intracellular. S-Adenosyl-L-homocysteine hydrolase (EC 3.3.1.1), encoded by PSPPH_0451.
- homocysteine zwitterion + betaine <-> N,N-dimethylglycine zwitterion + L-methionine zwitterion in the intracellular. Trimethylaminoacetate:L-homosysteine S-methyltransferase (EC 2.1.1.5), encoded by PSPPH_2620 or PSPPH_3910.
- H2O + dioxygen + L-methionine zwitterion <-> NH4(+) + hydrogen peroxide + 4-methylthio-2-oxobutanoate in the intracellular. L-Methionine:oxygen oxidoreductase (deaminating) (EC 1.4.3.2), encoded by PSPPH_1939 or PSPPH_4927.
- H(+) + 4-methylthio-2-oxobutanoate + formate <-> dioxygen + 1,2-dihydroxy-3-keto-5-methylthiopentene in the intracellular. 1,2-dihydroxy-5-(methylthio)pent-1-en-3-one:oxygen oxidoreductase (formate-forming) (EC 1.13.11.54), encoded by PSPPH_1815.
- H(+) + dioxygen + 1,2-dihydroxy-3-keto-5-methylthiopentene <-> H(+) + 3-(methylthio)propionate + carbon monoxide(1+) + formate in the intracellular. 1,2-dihydroxy-5-(methylthio)pent-1-en-3-one:oxygen oxidoreductase (formate- and CO-forming) (EC 1.13.11.53), encoded by PSPPH_1815.
- H2O + 5-(methylsulfanyl)-2,3-dioxopentyl phosphate(2-) <-> H(+) + 1,2-dihydroxy-3-keto-5-methylthiopentene + phosphate in the intracellular. 2-hydroxy-5-(methylthio)-3-oxopent-1-enyl phosphate phosphohydrolase (EC 3.1.3.77, 3.1.3.87), encoded by PSPPH_1816.
- H2O + L-cystine zwitterion <-> NH4(+) + pyruvate + 3-disulfanyl-L-alanine zwitterion in the intracellular. L-Cystine L-Cysteine-lyase (deaminating) (EC 4.4.1.1, 4.4.1.8), encoded by PSPPH_0602.
- H2O + D-cysteine zwitterion <-> H(+) + NH4(+) + pyruvate + hydrogen sulfide in the intracellular. D-cysteine sulfide-lyase (deaminating; pyruvate-forming) (EC 4.4.1.15), encoded by PSPPH_0343.
- acetate + L-cysteine zwitterion <-> O-acetyl-L-serine zwitterion + hydrogen sulfide in the intracellular. O3-acetyl-L-serine:hydrogen-sulfide 2-amino-2-carboxyethyltransferase (EC 2.5.1.47, 2.5.1.49, 2.5.1.65, 4.2.99.8), encoded by PSPPH_1566 or PSPPH_3718.
- H(+) + S-sulfo-L-cysteine + acetate <-> trioxidosulfanidosulfate(1-) + O-acetyl-L-serine zwitterion in the intracellular. O3-Acetyl-L-serine acetate-lyase (adding hydrogen sulfide) (EC 2.5.1.47, 2.5.1.48), encoded by PSPPH_3718.
- H2O + L-cysteine zwitterion <-> H(+) + NH4(+) + pyruvate + hydrogen sulfide in the intracellular. L-Cysteine hydrogen-sulfide-lyase (deaminating; pyruvate-forming) (EC 4.1.99.1, 4.4.1.1, 4.4.1.8), encoded by PSPPH_0602.

Subsystem: Cysteine and methionine metabolism